steviol glucoside biosynthesis (rebaudioside A biosynthesis)

Organism: Amaranthus hypochondriacus
Source: AhypochondriacusCyc enzyme list, placed on PMN pathways by enzyme name (computationally predicted pathway/genome database)

Reactions in order:
1. steviol + UDP-α-D-glucose => 19-O-β-glucopyranosyl-steviol + UDP + H+ (EC 2.4.1; RXN-13520)
   enzyme: steviol 19-O-UDP glucosyltransferase, encoded by AH017874
2. steviol + UDP-α-D-glucose => steviolmonoside + UDP + H+ (EC 2.4.1; RXN-13511)
   no enzyme is linked to this step in the database
3. steviolmonoside + UDP-α-D-glucose => steviolbioside + UDP + H+ (EC 2.4.1; RXN-13513)
   no enzyme is linked to this step in the database
4. steviolbioside + UDP-α-D-glucose => rebaudioside B + UDP + H+ (EC 2.4.1; RXN-13516)
   no enzyme is linked to this step in the database
5. rebaudioside B + UDP-α-D-glucose => rebaudioside A + UDP + H+ (EC 2.4.1; RXN-13518)
   enzyme: bebaudioside B 19-O-UDP glucosyltransferase, encoded by AH017874
6. steviolmonoside + UDP-α-D-glucose => rubusoside + UDP + H+ (EC 2.4.1; RXN-13512)
   enzyme: steviolmonoside 19-O-UDP glucosyltransferase, encoded by AH017874
   follows step 2
7. 19-O-β-glucopyranosyl-steviol + UDP-α-D-glucose => rubusoside + UDP + H+ (EC 2.4.1; RXN-13521)
   no enzyme is linked to this step in the database
   follows step 1
8. rubusoside + UDP-α-D-glucose => stevioside + UDP + H+ (EC 2.4.1; RXN-13515)
   no enzyme is linked to this step in the database
   follows step 6
9. steviolbioside + UDP-α-D-glucose => stevioside + UDP + H+ (EC 2.4.1; RXN-13514)
   enzyme: steviolbioside 19-O-UDP glucosyltransferase, encoded by AH017874
   follows step 3
10. stevioside + UDP-α-D-glucose => rebaudioside A + UDP + H+ (EC 2.4.1; RXN-13517)
   no enzyme is linked to this step in the database
   follows step 8

Genes (1): AH017874

Identifier: PWY-7071
Pathway class: Diterpenoid Biosynthesis
Evidence in the reference record: computational

Summary (from the reference record of this pathway):
Steviol glucosides are the sweet principles found in Stevia rebaundiana and are worldwide increasingly used as natural, low-calorie sweeteners that substitute for sucrose to counteract growing incidence of obesity and diabetes. Stevioside has been reported to be 300 times sweeter than sucrose [PMID 18556105]. The main steviol glucosides stevioside and rebaudioside A are also thermostable making them suitable for use in cooked foods. Because of the extensive use of steviol glucosides in human health and food these compounds have been thoroughly investigated and found to be neither genotoxic [PMID 19427890] [PMID 18556105] nor carcinogen or toxic in reproduction processes and have been approved for diabetes patients [PMID 22492420] [PMID 18555575] [PMID 14561506]. Steviol glucosides have also been reported to be effective in various in vitro anticancer tests acting as chemopreventive agents for chemical carcinogenesis [PMID 19131254] and offer therapeutic benefits through anti-inflammatory and immunomodulatory actions [PMID 19000919]. The steviol glucosides have been found to be efficient scavengers of reactive oxygen species (ROS) indicating their involvement in the antioxidant defense strategy of plants to thwart oxidative stress [PMID 21043580]. All the glucosidic derivatives of steviol (see steviol biosynthesis) shown in the steviol glucoside biosynthesis (rebaudioside A biosynthesis) have been detected in varying amounts in Stevia rebaundiana [PMID 21417451] [PMID 20102764]. Three out of four UDP glucosyltransferases involved in the steviol glucoside biosynthesis have been isolated from EST collections and shown to regio-selectively glucosylate multiple steps in the pathway [PMID 15610349] [PMID 16667943] [PMID 7646064]. The recombinant UTG85C2 glucosylated the C-13 hydroxyl group catalyzing the conversion of steviol to steviolmonoside [PMID 15610349] and was also capable to act in tandem with an endogenous Arabidopsis enzyme to glucosylate 19-O-β-glucopyranosyl-steviol forming rubusoside [PMID 16786291]. UTG74G1 acted on the C-19-hydroxyl of the C-4 carboxyl group catalyzing the formation of the corresponding glucosyl esters. UTG74G1 exhibited multiple glucosylation activities towards steviol forming 19-O-β-glucopyranosyl-steviol, steviolmonoside resulting in rubusoside synthesis and the glucosylation of steviolbioside producing stevioside [PMID 15610349]. The last characterized UTG, i.e. UTG76G1 was shown to transfer glucose to the C-2' and C-3' of the 13-O-glucose and catalyzed the glucosylation of steviolbioside forming rebaudioside B, and stevioside resulting in the production of rebaudioside A. The remaining fourth, and so far unidentified UGT is thought to be involved in the glucosylation of steviolmonoside producing steviolbioside and rubusoside glucosylation which would form stevioside [PMID 15610349]. The main route from steviol towards rebaudioside A based on the existing biochemical data has been proposed to be steviol to steviolmonoside, steviolbioside, stevioside and finally rebaudioside A. Steviobioside seems to be an common intermediate of two routes leading to rebaudioside A, one via stevioside and the other having rebaudioside B as intermediate [PMID 15610349]. Based on the correlation of transcripts and steviol glucoside accumulation the entry reaction catalyzed by UTG85C2 has been proposed to be the rate-limiting step of the pathway [PMID 21477883].
